Phytohormone action > ethylene > biosynthesis > 1-aminocyclopropane-1-carboxylate (ACC) oxidase
Lactuca sativa, MapMan bin assignment (PLAZA 5.0)

Identifier: 11.5.1.2
Parent bin: Phytohormone action > ethylene > biosynthesis

Genes assigned to this bin (8):
Lsat_1_v5_gn_5_123441, Lsat_1_v5_gn_6_110021, Lsat_1_v5_gn_6_110060, Lsat_1_v5_gn_6_110120, Lsat_1_v5_gn_7_14360, Lsat_1_v5_gn_7_37541, Lsat_1_v5_gn_9_105880, Lsat_1_v5_gn_9_105960
